Organism: Mycolicibacterium chubuense NBB4. Proteins placed by automatic annotation (unreviewed entries).

Other members. Genes: Mycch_4205 (I4BNR5)

Pathway: protein glycosylation (protein modification) in Mycolicibacterium chubuense NBB4.
